AMP biosynthesis via salvage pathway in Pseudoxanthomonas composti

Class: Purine metabolism. Proteins placed by automatic annotation (unreviewed entries).

Sub-pathway: AMP from ADP
Step 1 of 1: adenylate kinase (EC 2.7.4.3). Genes: adk (EPA99_03105, A0A4Q1JZL9)
  AMP + ATP = 2 ADP [RHEA:12973]

Sub-pathway: AMP from adenine
Step 1 of 1: adenine phosphoribosyltransferase (EC 2.4.2.7). Genes: apt (EPA99_04570, A0A4Q1JY02)
  AMP + diphosphate = 5-phospho-alpha-D-ribose 1-diphosphate + adenine [RHEA:16609]
